Protein processing in endoplasmic reticulum - Hyalella azteca
KEGG pathway hazt04141
Organism: Hyalella azteca (Eukaryotes > Animals > other Arthropods > Crustaceans)
The steps and any description are KEGG's general ones. This genome's genes are matched to them by orthology.
Class: Genetic Information Processing > Folding, sorting and degradation

Genes:
  Sec61alpha (108669852): protein transport protein Sec61 subunit alpha [K10956]
  Trp1 (108670913): translocation protein SEC62 [K12275]
  Sec63 (108680414): translocation protein SEC63 homolog isoform X1 [K09540]
  108677107: dolichyl-diphosphooligosaccharide--protein glycosyltransferase subunit 1 [K12666]
  OstDelta (108679064): dolichyl-diphosphooligosaccharide--protein glycosyltransferase subunit 2 isoform X1 [K12667]
  Dad1 (108669776): dolichyl-diphosphooligosaccharide--protein glycosyltransferase subunit DAD1 [K12668]
  Ost48 (108681217): dolichyl-diphosphooligosaccharide--protein glycosyltransferase 48 kDa subunit isoform X1 [K12670]
  Stt3B (108668179): dolichyl-diphosphooligosaccharide--protein glycosyltransferase subunit STT3B isoform X1 [K07151; EC 2.4.99.18]
  Stt3A (108670747): dolichyl-diphosphooligosaccharide--protein glycosyltransferase subunit STT3A [K07151; EC 2.4.99.18]
  Ostgamma (108671804): tumor suppressor candidate 3 isoform X1 [K19478]
  108671614: oligosaccharyltransferase complex subunit OSTC [K26501]
  108672499: protein KRTCAP2 homolog [K28202]
  GCS1 (108677023): mannosyl-oligosaccharide glucosidase-like [K01228; EC 3.2.1.106]
  Sil1 (108668393): nucleotide exchange factor SIL1 [K14001]
  Grp170 (108667305): hypoxia up-regulated protein 1 [K09486]
  108674273: LOW QUALITY PROTEIN: endoplasmic reticulum chaperone BiP-like [K09490; EC 5.6.1.10]
  108674520: heat shock 70 kDa protein IV-like [K09490; EC 5.6.1.10]
  shv (108666031): dnaJ homolog shv [K09517]
  108664373: uncharacterized protein F54F2.9 [K09521]
